AGORA2 Pseudoxanthomonas mexicana CCH9 G4: NAD metabolism
Organism: Pseudoxanthomonas mexicana CCH9 G4
11 reactions and 11 genes.
Reactions are grouped by the subsystem they have in other AGORA2 strains.

1. NAD Kinase (NADK), EC 2.7.1.23
   ATP + Nicotinamide adenine dinucleotide → ADP + proton + Nicotinamide adenine dinucleotide phosphate  (cytoplasm)
   Genes: AX730_RS11070
   Rhea 18632; KEGG R00104; MetaNetX MNXR101882

2. NAD kinase (dTTP) (NADK2), EC 2.7.1.23
   dTTP + Nicotinamide adenine dinucleotide → dTDP + proton + Nicotinamide adenine dinucleotide phosphate  (cytoplasm)
   Genes: AX730_RS11070
   MetaNetX MNXR94325

3. nicotinamidase (NNAM), EC 3.5.1.19
   Water + Nicotinamide → Nicotinate + Ammonium  (cytoplasm)
   Genes: AX730_RS16015
   MetaNetX MNXR83458

4. NAPRTase (NAPRT), EC 2.4.2.11
   proton + Nicotinate + 5-Phospho-alpha-D-ribose 1-diphosphate → Nicotinate D-ribonucleotide + Diphosphate  (cytoplasm)
   Genes: AX730_RS14785
   MetaNetX MNXR101910

5. Nicotinate-Nucleotide Adenylyltransferase (NNATr), EC 2.7.7.1, 2.7.7.18
   ATP + proton + Nicotinate D-ribonucleotide → Deamino-NAD+ + Diphosphate  (cytoplasm)
   Genes: AX730_RS01630
   Rhea 22863; KEGG R03005; MetaNetX MNXR101978

6. NAD synthase (nh3) (NADS1), EC 6.3.1.5, 6.3.5.1
   ATP + Deamino-NAD+ + Ammonium → AMP + proton + Nicotinamide adenine dinucleotide + Diphosphate  (cytoplasm)
   Genes: AX730_RS14515 or AX730_RS08855
   Rhea 21191; KEGG R00189; MetaNetX MNXR101897

7. NAD Synthase (Glutamine-Hydrolysing) (NADS2), EC 6.3.5.1
   ATP + Deamino-NAD+ + L-glutamine + Water → AMP + L-glutamate + proton + Nicotinamide adenine dinucleotide + Diphosphate  (cytoplasm)
   Genes: AX730_RS14515
   Rhea 24387; KEGG R00257; MetaNetX MNXR97678

8. Nicotinate-nucleotide dimethylbenzimidazole phosphoribosyltransferase (NNDMBRT), EC 2.4.2.21
   5,6-Dimethylbenzimidazole + Nicotinate D-ribonucleotide → N1-(5-Phospho-alpha-D-ribosyl)-5,6-dimethylbenzimidazole + proton + Nicotinate  (cytoplasm)
   MetaNetX MNXR3837

9. Nicotinate D-Ribonucleotide Phosphohydrolase (NT5C), EC 3.1.3.-, 3.1.3.5
   Water + Nicotinate D-ribonucleotide → Nicotinate D-ribonucleoside + hydrogenphosphate  (cytoplasm)
   Genes: AX730_RS11080
   Rhea 30938; KEGG R03346; MetaNetX MNXR102027

10. Nicotinate-Nucleotide Diphosphorylase (Carboxylating) (NNDPR), EC 2.4.2.19
   2 proton + 5-Phospho-alpha-D-ribose 1-diphosphate + quinolinate(2-) → Carbon dioxide + Nicotinate D-ribonucleotide + Diphosphate  (cytoplasm)
   Genes: AX730_RS01170
   Rhea 12736; KEGG R03348; MetaNetX MNXR101980

11. NAD(P) transhydrogenase (B-specific) (THD1), EC 1.6.1.1
   Nicotinamide adenine dinucleotide + Nicotinamide adenine dinucleotide phosphate - reduced ⇌ Nicotinamide adenine dinucleotide - reduced + Nicotinamide adenine dinucleotide phosphate  (cytoplasm)
   Genes: AX730_RS04525 or AX730_RS04495 or AX730_RS04485
   MetaNetX MNXR3771